Regulon: BGIOSGA016949 targets
Species: Oryza sativa Indica Group
Database: PlantRegMap
Method: promoter scan with the factor's binding motif, no further support

Genes with the motif in their promoter (464):
BGIOSGA000163, BGIOSGA000236, BGIOSGA000241, BGIOSGA000557, BGIOSGA000824, BGIOSGA000887, BGIOSGA001417, BGIOSGA001714, BGIOSGA001755, BGIOSGA001774, BGIOSGA001891, BGIOSGA001954, BGIOSGA001999, BGIOSGA002062, BGIOSGA002089, BGIOSGA002117, BGIOSGA002464, BGIOSGA002702, BGIOSGA002792, BGIOSGA002805, BGIOSGA002895, BGIOSGA002898, BGIOSGA003352, BGIOSGA003411, BGIOSGA003464,
BGIOSGA003585, BGIOSGA003605, BGIOSGA003606, BGIOSGA003610, BGIOSGA003626, BGIOSGA003644, BGIOSGA003675, BGIOSGA003733, BGIOSGA003805, BGIOSGA003806, BGIOSGA003838, BGIOSGA003942, BGIOSGA004018, BGIOSGA004110, BGIOSGA004111, BGIOSGA004331, BGIOSGA004566, BGIOSGA004841, BGIOSGA004861, BGIOSGA004878, BGIOSGA004909, BGIOSGA004946, BGIOSGA005022, BGIOSGA005036, BGIOSGA005051,
BGIOSGA005189, BGIOSGA005274, BGIOSGA005278, BGIOSGA005280, BGIOSGA005348, BGIOSGA005529, BGIOSGA005551, BGIOSGA005651, BGIOSGA005684, BGIOSGA005696, BGIOSGA005778, BGIOSGA005845, BGIOSGA005959, BGIOSGA006184, BGIOSGA006194, BGIOSGA006272, BGIOSGA006416, BGIOSGA006429, BGIOSGA006689, BGIOSGA006813, BGIOSGA006846, BGIOSGA006863, BGIOSGA006884, BGIOSGA007000, BGIOSGA007184,
BGIOSGA007202, BGIOSGA007209, BGIOSGA007335, BGIOSGA007474, BGIOSGA007545, BGIOSGA007557, BGIOSGA007570, BGIOSGA007593, BGIOSGA007680, BGIOSGA007763, BGIOSGA007776, BGIOSGA007900, BGIOSGA008069, BGIOSGA008160, BGIOSGA008170, BGIOSGA008414, BGIOSGA008432, BGIOSGA008513, BGIOSGA008548, BGIOSGA008683, BGIOSGA008743, BGIOSGA008849, BGIOSGA008920, BGIOSGA008938, BGIOSGA008964,
BGIOSGA008967, BGIOSGA009194, BGIOSGA009353, BGIOSGA009488, BGIOSGA009635, BGIOSGA009987, BGIOSGA009994, BGIOSGA010032, BGIOSGA010053, BGIOSGA010135, BGIOSGA010317, BGIOSGA010395, BGIOSGA010502, BGIOSGA010546, BGIOSGA010813, BGIOSGA010831, BGIOSGA010849, BGIOSGA010980, BGIOSGA011006, BGIOSGA011018, BGIOSGA011052, BGIOSGA011057, BGIOSGA011182, BGIOSGA011225, BGIOSGA011581,
BGIOSGA011609, BGIOSGA011695, BGIOSGA011841, BGIOSGA012071, BGIOSGA012244, BGIOSGA012554, BGIOSGA012556, BGIOSGA012620, BGIOSGA012680, BGIOSGA012799, BGIOSGA012837, BGIOSGA012847, BGIOSGA012855, BGIOSGA012878, BGIOSGA012879, BGIOSGA012905, BGIOSGA012932, BGIOSGA013109, BGIOSGA013111, BGIOSGA013217, BGIOSGA013242, BGIOSGA013636, BGIOSGA013747, BGIOSGA013759, BGIOSGA013846,
BGIOSGA013969, BGIOSGA014017, BGIOSGA014027, BGIOSGA014077, BGIOSGA014320, BGIOSGA014368, BGIOSGA014423, BGIOSGA014444, BGIOSGA014514, BGIOSGA014695, BGIOSGA014718, BGIOSGA014806, BGIOSGA014816, BGIOSGA014882, BGIOSGA015094, BGIOSGA015095, BGIOSGA015100, BGIOSGA015134, BGIOSGA015429, BGIOSGA015446, BGIOSGA015460, BGIOSGA015461, BGIOSGA015476, BGIOSGA015486, BGIOSGA015582,
BGIOSGA015590, BGIOSGA015632, BGIOSGA015724, BGIOSGA015735, BGIOSGA015899, BGIOSGA015900, BGIOSGA015927, BGIOSGA015928, BGIOSGA015957, BGIOSGA016007, BGIOSGA016062, BGIOSGA016138, BGIOSGA016270, BGIOSGA016428, BGIOSGA016693, BGIOSGA016885, BGIOSGA016951, BGIOSGA017122, BGIOSGA017413, BGIOSGA017454, BGIOSGA017491, BGIOSGA017503, BGIOSGA017512, BGIOSGA017537, BGIOSGA017596,
BGIOSGA017598, BGIOSGA017744, BGIOSGA017769, BGIOSGA018141, BGIOSGA018263, BGIOSGA018471, BGIOSGA018512, BGIOSGA018515, BGIOSGA018516, BGIOSGA018936, BGIOSGA019051, BGIOSGA019306, BGIOSGA019432, BGIOSGA019527, BGIOSGA019604, BGIOSGA019667, BGIOSGA019695, BGIOSGA019831, BGIOSGA020138, BGIOSGA020144, BGIOSGA020381, BGIOSGA020394, BGIOSGA020457, BGIOSGA020593, BGIOSGA020767,
BGIOSGA020801, BGIOSGA020825, BGIOSGA020840, BGIOSGA020841, BGIOSGA020862, BGIOSGA020930, BGIOSGA020940, BGIOSGA020951, BGIOSGA020958, BGIOSGA020970, BGIOSGA020973, BGIOSGA021110, BGIOSGA021360, BGIOSGA021414, BGIOSGA021521, BGIOSGA021614, BGIOSGA021630, BGIOSGA021645, BGIOSGA021649, BGIOSGA021715, BGIOSGA021959, BGIOSGA022005, BGIOSGA022593, BGIOSGA022620, BGIOSGA022719,
BGIOSGA022867, BGIOSGA023016, BGIOSGA023074, BGIOSGA023148, BGIOSGA023152, BGIOSGA023180, BGIOSGA023207, BGIOSGA023209, BGIOSGA023233, BGIOSGA023260, BGIOSGA023359, BGIOSGA023369, BGIOSGA023382, BGIOSGA023471, BGIOSGA023497, BGIOSGA023569, BGIOSGA023679, BGIOSGA023750, BGIOSGA023820, BGIOSGA023824, BGIOSGA023971, BGIOSGA024119, BGIOSGA024132, BGIOSGA024229, BGIOSGA024340,
BGIOSGA024356, BGIOSGA024394, BGIOSGA024400, BGIOSGA024567, BGIOSGA024570, BGIOSGA024682, BGIOSGA024686, BGIOSGA024730, BGIOSGA024887, BGIOSGA025076, BGIOSGA025129, BGIOSGA025236, BGIOSGA025472, BGIOSGA025563, BGIOSGA025589, BGIOSGA025727, BGIOSGA025872, BGIOSGA026071, BGIOSGA026080, BGIOSGA026285, BGIOSGA026390, BGIOSGA026392, BGIOSGA026505, BGIOSGA026647, BGIOSGA026664,
BGIOSGA026832, BGIOSGA026914, BGIOSGA027058, BGIOSGA027173, BGIOSGA027174, BGIOSGA027176, BGIOSGA027341, BGIOSGA027357, BGIOSGA027489, BGIOSGA027507, BGIOSGA027587, BGIOSGA027751, BGIOSGA027932, BGIOSGA028412, BGIOSGA028509, BGIOSGA028552, BGIOSGA028635, BGIOSGA028694, BGIOSGA028865, BGIOSGA028928, BGIOSGA028953, BGIOSGA028956, BGIOSGA029209, BGIOSGA029216, BGIOSGA029354,
BGIOSGA029376, BGIOSGA029690, BGIOSGA029715, BGIOSGA029787, BGIOSGA030012, BGIOSGA030083, BGIOSGA030090, BGIOSGA030128, BGIOSGA030155, BGIOSGA030239, BGIOSGA030252, BGIOSGA030375, BGIOSGA030605, BGIOSGA030673, BGIOSGA030679, BGIOSGA030717, BGIOSGA030736, BGIOSGA031016, BGIOSGA031017, BGIOSGA031161, BGIOSGA031312, BGIOSGA031440, BGIOSGA031560, BGIOSGA031683, BGIOSGA031699,
BGIOSGA031882, BGIOSGA031956, BGIOSGA032111, BGIOSGA032223, BGIOSGA032284, BGIOSGA032427, BGIOSGA032595, BGIOSGA032675, BGIOSGA032925, BGIOSGA032981, BGIOSGA032985, BGIOSGA033007, BGIOSGA033134, BGIOSGA033191, BGIOSGA033294, BGIOSGA033425, BGIOSGA033467, BGIOSGA033576, BGIOSGA033843, BGIOSGA033852, BGIOSGA033896, BGIOSGA034206, BGIOSGA034242, BGIOSGA034245, BGIOSGA034293,
BGIOSGA034311, BGIOSGA034465, BGIOSGA034712, BGIOSGA034752, BGIOSGA034842, BGIOSGA035048, BGIOSGA035100, BGIOSGA035101, BGIOSGA035124, BGIOSGA035140, BGIOSGA035177, BGIOSGA035182, BGIOSGA035185, BGIOSGA035225, BGIOSGA035243, BGIOSGA035394, BGIOSGA035515, BGIOSGA035544, BGIOSGA035758, BGIOSGA035772, BGIOSGA035793, BGIOSGA035832, BGIOSGA035847, BGIOSGA035861, BGIOSGA036054,
BGIOSGA036126, BGIOSGA036300, BGIOSGA036357, BGIOSGA036371, BGIOSGA036373, BGIOSGA036389, BGIOSGA036416, BGIOSGA036422, BGIOSGA036608, BGIOSGA036725, BGIOSGA037130, BGIOSGA037321, BGIOSGA037331, BGIOSGA037398, BGIOSGA037443, BGIOSGA037464, BGIOSGA037466, BGIOSGA037472, BGIOSGA037616, BGIOSGA037742, BGIOSGA037789, BGIOSGA037924, BGIOSGA037960, BGIOSGA038000, BGIOSGA038022,
BGIOSGA038132, BGIOSGA038284, BGIOSGA038319, BGIOSGA038334, BGIOSGA038337, BGIOSGA038371, BGIOSGA038503, BGIOSGA038509, BGIOSGA038542, BGIOSGA038567, BGIOSGA038743, BGIOSGA038779, BGIOSGA038780, BGIOSGA038826, BGIOSGA038834, BGIOSGA038876, BGIOSGA038959, BGIOSGA039013, BGIOSGA039213, BGIOSGA039240, BGIOSGA039312, BGIOSGA039354, BGIOSGA039423, BGIOSGA039461, BGIOSGA039496,
BGIOSGA039757, BGIOSGA039925, BGIOSGA039967, BGIOSGA040212, BGIOSGA040225, BGIOSGA040286, BGIOSGA040330, BGIOSGA040331, BGIOSGA040531, BGIOSGA040536, BGIOSGA040539, BGIOSGA040541, BGIOSGA040563, BGIOSGA040575
